Organism: Methylacidiphilum infernorum V4, genome GCF_000019665.1 (Verrucomicrobiota); 1 of 4 orthologous groups of one pathway present.

- FhaC, Two-partner (type Vb) secretion system  protein, HlyB/FhaC/ShlB/HecB family (COG2831): MINF_RS09165 (WP_048810330.1, 604 aa)
Not found in this genome: TamB (COG2911), Hia (COG5295), EstA (COG5571)

Pathway or system: Type V secretion system.
